Fatty acid degradation - Rhodopirellula sp. P2
KEGG pathway rhoi00071
Organism: Rhodopirellula sp. P2 (Prokaryotes > Bacteria > Planctomycetota > Rhodopirellula)
Projected from a reference pathway through KEGG orthologs, so not all of it need apply to this organism.
Only part of this genome's gene assignments is listed here.
Class: Metabolism > Lipid metabolism

## Reactions
* Hexadecanoic acid <=> Palmitoyl-CoA. ATP + Hexadecanoic acid + CoA <=> AMP + Palmitoyl-CoA + Diphosphate (R01280, EC 6.2.1.3). Catalysed by long-chain-fatty-acid---CoA ligase: PSR62_06645.
* Acyl-carrier protein + Long-chain fatty acid <=> Long-chain acyl-[acyl-carrier protein]. ATP + Long-chain fatty acid + Acyl-carrier protein <=> AMP + Diphosphate + Long-chain acyl-[acyl-carrier protein] (R01406, EC 6.2.1.20). Catalysed by acyl-[acyl-carrier-protein]-phospholipid O-acyltransferase / long-chain-fatty-acid--[acyl-carrier-protein] ligase: PSR62_10535.
* Aldehyde <=> Fatty acid. Aldehyde + NAD+ + H2O <=> Fatty acid + NADH + H+ (R00631, EC 1.2.1.3). Catalysed by aldehyde dehydrogenase (NAD+): PSR62_03360, PSR62_22180.

## Modules complete in this genome
* beta-Oxidation, acyl-CoA synthesis (M00086)
